NACC2: predicted functional interactions
Reactome functional interaction network. Organism: Homo sapiens.

NACC2 has a predicted functional interaction (classifier score) with NACC1 (0.98).